Fatty acid biosynthesis in Hydrogenivirga caldilitoris

Class: Lipid metabolism. Proteins placed by automatic annotation (unreviewed entries).

Member: beta-ketoacyl-[acyl-carrier-protein] synthase III (EC 2.3.1.180). Genes: fabH (BCF55_0213, A0A497XSQ6)
  malonyl-[ACP] + acetyl-CoA + H(+) = 3-oxobutanoyl-[ACP] + CO2 + CoA [RHEA:12080]
Member: 3-oxoacyl-[acyl-carrier-protein] reductase (EC 1.1.1.100). Genes: BCF55_0657 (A0A497XN55)
  a (3R)-hydroxyacyl-[ACP] + NADP(+) = a 3-oxoacyl-[ACP] + NADPH + H(+) [RHEA:17397]
Member: beta-ketoacyl-[acyl-carrier-protein] synthase I (EC 2.3.1.41); beta-ketoacyl-[acyl-carrier-protein] synthase II (EC 2.3.1.179). Genes: BCF55_0659 (A0A497XNE5)
  a fatty acyl-[ACP] + malonyl-[ACP] + H(+) = a 3-oxoacyl-[ACP] + holo-[ACP] + CO2 [RHEA:22836]
  (9Z)-hexadecenoyl-[ACP] + malonyl-[ACP] + H(+) = 3-oxo-(11Z)-octadecenoyl-[ACP] + holo-[ACP] + CO2 [RHEA:55040]
Other members. Genes: acpP (BCF55_0658, A0A497XN63), BCF55_1156 (A0A497XRT4)
